EMBL GEMs Corynebacterium callunae DSM 20147: Citric Acid Cycle
Organism: Corynebacterium callunae DSM 20147
10 reactions and 11 genes.
The model file names no subsystems; reactions are grouped by the subsystem or pathway that their identifiers have in BiGG, VMH, KEGG or MetaCyc, so a group may be only a fragment of its pathway.

- CoA + S Succinyldihydrolipoamide -> Succinyl-CoA + Dihydrolipoamide in the cytosol. Oxoglutarate dehydrogenase (dihydrolipoamide S-succinyltransferase) (EC 2.3.1.61), encoded by WP_015651729.1.
- ATP + CoA + Succinate <-> ADP + Phosphate + Succinyl-CoA in the cytosol. Succinyl-CoA synthetase (ADP-forming) (EC 6.2.1.5), encoded by WP_015652004.1 and WP_015652005.1.
- Fumarate + H2O <-> L-Malate in the cytosol. Fumarase (EC 4.2.1.2), encoded by WP_015650828.1.
- L-Malate + NAD+ <-> H+ + NADH + Oxaloacetate in the cytosol. Malate dehydrogenase (EC 1.1.1.37), encoded by WP_015651871.1.
- Acetyl-CoA + H2O + Oxaloacetate -> Citrate + CoA + H+ in the cytosol. Citrate synthase (EC 2.3.3.3), encoded by WP_015650861.1 or WP_029703877.1.
- Citrate -> Acetate + Oxaloacetate in the cytosol. Citrate lyase (EC 4.1.3.6), encoded by WP_015650709.1.
- L-Malate + Ubiquinone-8 -> Oxaloacetate + Ubiquinol-8 in the cytosol. Malate dehydrogenase (ubiquinone 8 as acceptor), encoded by WP_015651558.1.
- L-Malate + Menaquinone 8 -> Menaquinol 8 + Oxaloacetate in the cytosol. Malate dehydrogenase (menaquinone 8 as acceptor), encoded by WP_015651558.1.
- Isocitrate + NADP+ <-> 2-Oxoglutarate + CO2 + NADPH in the cytosol. Isocitrate dehydrogenase (NADP) (EC 1.1.1.42), encoded by WP_015650502.1.
- 2-Oxoglutarate + H+ -> CO2 + Succinic semialdehyde in the cytosol. 2 oxoglutarate decarboxylase (EC 4.1.1.71), encoded by WP_015650943.1.

Genes: WP_015651729.1, WP_015650709.1, WP_015650861.1, WP_029703877.1, WP_015650828.1, WP_015650502.1, WP_015651871.1, WP_015651558.1, WP_015650943.1, WP_015652004.1, WP_015652005.1